L-arabinan degradation in Exophiala mesophila

Class: Glycan metabolism. Proteins placed by automatic annotation (unreviewed entries).

Other members. Genes: PV10_08978 (A0A0D1ZMS5)
